Propanoate metabolism - Chelatococcus sp. CO-6
KEGG pathway chel00640
Organism: Chelatococcus sp. CO-6 (Prokaryotes > Bacteria > Alphaproteobacteria > Chelatococcus)
Projected from a reference pathway through KEGG orthologs, so not all of it need apply to this organism.
Class: Metabolism > Carbohydrate metabolism

## Propanoyl-CoA metabolism, propanoyl-CoA => succinyl-CoA (module M00741, complete in this genome)
1) Propanoyl-CoA => (S)-Methylmalonyl-CoA. ATP + Propanoyl-CoA + HCO3- <=> ADP + Orthophosphate + (S)-Methylmalonyl-CoA (R01859, EC 6.4.1.3). Catalysed by propionyl-CoA carboxylase alpha subunit: AL346_00380; propionyl-CoA carboxylase beta subunit: AL346_00410.
2) (S)-Methylmalonyl-CoA <=> (R)-Methylmalonyl-CoA. (R)-Methylmalonyl-CoA <=> (S)-Methylmalonyl-CoA (R02765, EC 5.1.99.1). Catalysed by methylmalonyl-CoA/ethylmalonyl-CoA epimerase: AL346_17650.
3) (R)-Methylmalonyl-CoA <=> Succinyl-CoA (R00833, EC 5.4.99.2). Catalysed by methylmalonyl-CoA mutase: AL346_17110, AL346_17120.

## Further reactions
* Propenoyl-CoA <=> 3-Hydroxypropionyl-CoA. 3-Hydroxypropionyl-CoA <=> Propenoyl-CoA + H2O (R03045, EC 4.2.1.17). Catalysed by enoyl-CoA hydratase: AL346_06750; 3-hydroxyacyl-CoA dehydrogenase / enoyl-CoA hydratase / 3-hydroxybutyryl-CoA epimerase: AL346_05740.
* 3-Oxopropanoate => Acetyl-CoA. 3-Oxopropanoate + CoA + NAD+ <=> Acetyl-CoA + CO2 + NADH + H+ (R00705, EC 1.2.1.18, 1.2.1.27). Catalysed by malonate-semialdehyde dehydrogenase (acetylating) / methylmalonate-semialdehyde dehydrogenase: AL346_08040, AL346_16310.
* 3-Oxopropanoate => Acetyl-CoA. 3-Oxopropanoate + CoA + NADP+ <=> Acetyl-CoA + CO2 + NADPH + H+ (R00706, EC 1.2.1.18). Catalysed by malonate-semialdehyde dehydrogenase (acetylating) / methylmalonate-semialdehyde dehydrogenase: AL346_08040, AL346_16310.
* (Z)-But-2-ene-1,2,3-tricarboxylate <=> (2S,3R)-3-Hydroxybutane-1,2,3-tricarboxylate. (2S,3R)-3-Hydroxybutane-1,2,3-tricarboxylate <=> (Z)-But-2-ene-1,2,3-tricarboxylate + H2O (R04425, EC 4.2.1.99). Catalysed by aconitate hydratase A / 2-methylisocitrate dehydratase: AL346_09205.
* Propanoyl-CoA <=> Propionyladenylate. Propionyladenylate + CoA <=> AMP + Propanoyl-CoA (R00926, EC 6.2.1.1, 6.2.1.17). Catalysed by acetyl-CoA synthetase: AL346_08785, AL346_09010; propionyl-CoA synthetase: prpE (AL346_03175).
* Propionyladenylate <=> Propanoate. ATP + Propanoate <=> Diphosphate + Propionyladenylate (R01354, EC 6.2.1.1, 6.2.1.17). Catalysed by acetyl-CoA synthetase: AL346_08785, AL346_09010; propionyl-CoA synthetase: prpE.
* Propanoyl phosphate <=> Propanoyl-CoA. Propanoyl-CoA + Orthophosphate <=> Propanoyl phosphate + CoA (R00921, EC 2.3.1.8). Catalysed by phosphate acetyltransferase: AL346_16095, AL346_17230.
* Thiamin diphosphate + 2-Oxobutanoate => 2-(alpha-Hydroxypropyl)thiamine diphosphate. 2-Oxobutanoate + Thiamin diphosphate <=> 2-(alpha-Hydroxypropyl)thiamine diphosphate + CO2 (R10996, EC 1.2.4.4). Catalysed by 2-oxoisovalerate dehydrogenase E1 component subunit alpha: AL346_02115; 2-oxoisovalerate dehydrogenase E1 component subunit beta: AL346_02120; 2-oxoisovalerate dehydrogenase E1 component: AL346_04700.
* 2-(alpha-Hydroxypropyl)thiamine diphosphate + Enzyme N6-(lipoyl)lysine <=> Enzyme N6-(S-propyldihydrolipoyl)lysine + Thiamin diphosphate (R10997, EC 1.2.4.4). Catalysed by 2-oxoisovalerate dehydrogenase E1 component subunit alpha: AL346_02115; 2-oxoisovalerate dehydrogenase E1 component subunit beta: AL346_02120; 2-oxoisovalerate dehydrogenase E1 component: AL346_04700.
* Enzyme N6-(S-propyldihydrolipoyl)lysine => Enzyme N6-(dihydrolipoyl)lysine + Propanoyl-CoA. Propanoyl-CoA + Enzyme N6-(dihydrolipoyl)lysine <=> CoA + Enzyme N6-(S-propyldihydrolipoyl)lysine (R10998, EC 2.3.1.168). Catalysed by 2-oxoisovalerate dehydrogenase E2 component (dihydrolipoyl transacylase): AL346_02125.
* Enzyme N6-(dihydrolipoyl)lysine => Enzyme N6-(lipoyl)lysine. Enzyme N6-(dihydrolipoyl)lysine + NAD+ <=> Enzyme N6-(lipoyl)lysine + NADH + H+ (R07618, EC 1.8.1.4). Catalysed by dihydrolipoyl dehydrogenase: AL346_02130, AL346_08835, AL346_17925.
* Propanoate <=> Propanoyl phosphate. ATP + Propanoate <=> ADP + Propanoyl phosphate (R01353, EC 2.7.2.1). Catalysed by acetate kinase: AL346_10555, AL346_16100, AL346_17235.
* Propenoyl-CoA => Propanoyl-CoA. Propanoyl-CoA + NADP+ <=> Propenoyl-CoA + NADPH + H+ (R00919, EC 1.3.1.-). Catalysed by acrylyl-CoA reductase (NADPH): AL346_13320.
* 3-Oxopropanoate <=> beta-Alanine. L-Alanine + 3-Oxopropanoate <=> Pyruvate + beta-Alanine (R00907, EC 2.6.1.18). Catalysed by beta-alanine--pyruvate transaminase: AL346_12745, AL346_22600.
* beta-Alanine <=> 3-Oxopropanoate. beta-Alanine + 2-Oxoglutarate <=> 3-Oxopropanoate + L-Glutamate (R00908, EC 2.6.1.19). Catalysed by 4-aminobutyrate aminotransferase: AL346_21765.
* Acetyl-CoA => Malonyl-CoA. ATP + Acetyl-CoA + HCO3- <=> ADP + Orthophosphate + Malonyl-CoA (R00742, EC 6.4.1.2). Catalysed by acetyl-CoA carboxylase, biotin carboxylase subunit: AL346_17355; acetyl-CoA carboxylase carboxyl transferase subunit alpha: AL346_07520; acetyl-CoA carboxylase carboxyl transferase subunit beta: AL346_07865; acetyl-CoA carboxylase biotin carboxyl carrier protein: AL346_17360.
* Malonyl-CoA => Acetyl-CoA. Malonyl-CoA <=> Acetyl-CoA + CO2 (R00233, EC 4.1.1.9). Catalysed by malonyl-CoA decarboxylase: AL346_20250.
* (S)-Methylmalonate semialdehyde => Propanoyl-CoA. (S)-Methylmalonate semialdehyde + CoA + NAD+ <=> Propanoyl-CoA + CO2 + NADH + H+ (R00935, EC 1.2.1.27). Catalysed by malonate-semialdehyde dehydrogenase (acetylating) / methylmalonate-semialdehyde dehydrogenase: AL346_08040, AL346_16310.
* Succinate <=> Succinyl-CoA. ATP + Succinate + CoA <=> ADP + Orthophosphate + Succinyl-CoA (R00405, EC 6.2.1.5). Catalysed by succinyl-CoA synthetase alpha subunit: AL346_08850; succinyl-CoA synthetase beta subunit: sucC (AL346_08855).
* Glycerone phosphate => Methylglyoxal. Glycerone phosphate <=> Methylglyoxal + Orthophosphate (R01016, EC 4.2.3.3). Catalysed by methylglyoxal synthase: AL346_06535.

## Compounds on the reference map, across all species
Acetyl-CoA; Succinate; Thiamin diphosphate; Malonyl-CoA; Succinyl-CoA; beta-Alanine; Propanoyl-CoA; 2-Oxobutanoate; Glycerone phosphate; Propanoate; (S)-Lactate; 3-Oxopropanoate; (S)-Lactaldehyde; Propanal; Acrylic acid; Methylglyoxal; Propane-1,2-diol; (S)-Methylmalonyl-CoA; Propynoate; Lactoyl-CoA; Propenoyl-CoA; 3-Hydroxypropanoate; (R)-Methylmalonyl-CoA; Methylmalonate; 2-Methylcitrate; beta-Alanyl-CoA; Propanoyl phosphate; (Z)-But-2-ene-1,2,3-tricarboxylate; (2S,3R)-3-Hydroxybutane-1,2,3-tricarboxylate; Hydroxyacetone; 3-Hydroxypropionyl-CoA; Propane-1-ol; Propionyladenylate; 2-Hydroxybutanoic acid; 3-Oxopropionyl-CoA; (S)-Methylmalonate semialdehyde; Enzyme N6-(lipoyl)lysine; Enzyme N6-(dihydrolipoyl)lysine; 2-(alpha-Hydroxypropyl)thiamine diphosphate; Enzyme N6-(S-propyldihydrolipoyl)lysine; 2-Methyl-trans-aconitate

## Modules complete in this genome
* Propanoyl-CoA metabolism, propanoyl-CoA => succinyl-CoA (M00741)

## Related pathways
* Glycolysis / Gluconeogenesis; Citrate cycle (TCA cycle); Glycine, serine and threonine metabolism; Cysteine and methionine metabolism; Valine, leucine and isoleucine degradation; beta-Alanine metabolism; Pyruvate metabolism; C5-Branched dibasic acid metabolism; Pantothenate and CoA biosynthesis
